Pathway: Sulfur metabolism - Mesotoga prima
KEGG pathway mpg00920
Organism: Mesotoga prima (Prokaryotes > Bacteria > Thermotogota > Mesotoga)
Projected from a reference pathway through KEGG orthologs, so not all of it need apply to this organism.
Class: Metabolism > Energy metabolism

[Cysteine biosynthesis, serine => cysteine (module M00021, complete in this genome)]
1. L-Serine => O-Acetyl-L-serine. L-Serine + Acetyl-CoA <=> O-Acetyl-L-serine + CoA (R00586, EC 2.3.1.30). Catalysed by serine O-acetyltransferase: Theba_0248, Theba_1127.
2. O-Acetyl-L-serine + Hydrogen sulfide => L-Cysteine. O-Acetyl-L-serine + Hydrogen sulfide <=> L-Cysteine + Acetate (R00897, EC 2.5.1.47). Catalysed by cysteine synthase: Theba_2698.

[Further reactions]
  3'-Phosphoadenylyl sulfate => Adenylyl sulfate. 3'-Phosphoadenylyl sulfate + H2O <=> Adenylyl sulfate + Orthophosphate (R00508, EC 3.1.3.7). Catalysed by bifunctional oligoribonuclease and PAP phosphatase NrnA: Theba_0296.

[Other genes on the map]
  Theba_0247: cysteine synthase

[Compounds on the reference map, across all species]
Acetate; 3'-Phosphoadenylyl sulfate; Adenosine 3',5'-bisphosphate; Sulfate; L-Serine; Sulfur; Sulfite; L-Cysteine; L-Homocysteine; Adenylyl sulfate; L-Homoserine; Hydrogen sulfide; Thiosulfate; Cystathionine; O-Acetyl-L-serine; O-Acetyl-L-homoserine; O-Succinyl-L-homoserine; Trithionate

[Modules complete in this genome]
  Cysteine biosynthesis, serine => cysteine (M00021)
